71388.4 (emmamglass/ProbioticsAndWomensHealth): Vitamin B6 metabolism
Organism: Vibrio halioticoli
15 reactions and 12 genes.
The model file names no subsystems; reactions are grouped by the subsystem or pathway that their identifiers have in BiGG, VMH, KEGG or MetaCyc, so a group may be only a fragment of its pathway.
The model names genes by KEGG entries, such as vro:BSZ04_03440. These are probably homologs, not this organism's own genes.

1. 2.7.1.35 (Plastidal), EC 2.7.1.-
   Pyridoxol + ATP <-> Pyridoxine phosphate + ADP + H+  (cytosol)
   Genes: vro:BSZ04_03440

2. 1.4.3.5 (Plastidal)
   O2 + Pyridoxine phosphate -> H2O2 + Pyridoxal phosphate  (cytosol)
   Genes: vbr:A6E01_13105

3. Rxnbwi-11.D, EC 2.7.1.35
   Pyridoxal + ATP <-> Pyridoxal phosphate + ADP + H+  (cytosol)
   Genes: vro:BSZ04_03440

4. 2.7.1.35 (Plastidal)
   PM + ATP <-> Pyridoxamine phosphate + ADP + H+  (cytosol)
   Genes: vro:BSZ04_03440

5. 1.4.3.5 (Plastidal)
   H2O + O2 + Pyridoxamine phosphate -> NH3 + Pyridoxal phosphate + H2O2  (cytosol)
   Genes: vbr:A6E01_13105

6. O-Phospho-4-hydroxy-L-threonine phospho-lyase (adding water), EC 4.2.3.1
   4-(Phosphonooxy)-threonine + H2O -> 4-Hydroxy-L-threonine + Phosphate  (cytosol)
   Genes: vbr:A6E01_02230

7. Pyridoxine:oxygen oxidoreductase (deaminating), EC 1.1.3.12, 1.4.3.5
   O2 + Pyridoxol -> H2O2 + Pyridoxal  (cytosol)
   Genes: vbr:A6E01_13105

8. PYRIDOXINE-4-DEHYDROGENASE-RXN, EC 1.1.1.65
   NADP + Pyridoxol <-> NADPH + H+ + Pyridoxal  (cytosol)
   Genes: abas:ACPOL_2910 or aba:Acid345_2253

9. Pyridoxamine:oxygen oxidoreductase (deaminating), EC 1.4.3.5
   PM + H2O + O2 -> NH3 + H2O2 + Pyridoxal  (cytosol)
   Genes: vbr:A6E01_13105

10. D-erythrose 4-phosphate:NAD+ oxidoreductase, EC 1.2.1.72
   H2O + NAD + D-Erythrose4-phosphate <-> 4-Phosphoerythronate + NADH + 2 H+  (cytosol)
   Genes: vbr:A6E01_11020

11. 4-phospho-D-erythronate:NAD+ 2-oxidoreductase, EC 1.1.1.290
   NAD + 4-Phosphoerythronate <-> 2-Oxo-3-hydroxy-4-phosphobutanoate + NADH + H+  (cytosol)
   Genes: vbr:A6E01_08500

12. O-Phospho-4-hydroxy-L-threonine:2-oxoglutarate aminotransferase, EC 2.6.1.52
   4-(Phosphonooxy)-threonine + 2-Oxoglutarate <-> 2-Oxo-3-hydroxy-4-phosphobutanoate + L-Glutamate  (cytosol)
   Genes: vbr:A6E01_07260

13. NAD-dependent threonine 4-phosphate dehydrogenase, EC 1.1.1.262
   NAD + 4-(Phosphonooxy)-threonine <-> 2-Amino-3-oxo-4-phosphonooxybutyrate + NADH + H+  (cytosol)
   Genes: vbr:A6E01_01595 or rhj:HZY79_12550

14. rxn05116
   H+ + 2-Amino-3-oxo-4-phosphonooxybutyrate -> CO2 + 3-Amino-2-oxopropyl phosphate  (cytosol)
   Genes: vbr:A6E01_01595 or rhj:HZY79_12550

15. pyridoxine 5'-phosphate synthase, EC 2.6.99.2
   3-Amino-2-oxopropyl phosphate + 1-deoxy-D-xylulose5-phosphate -> 2 H2O + Phosphate + H+ + Pyridoxine phosphate  (cytosol)
   Genes: ctt:CtCNB1_0984 or vbr:A6E01_10885

Genes: vro:BSZ04_03440, vbr:A6E01_02230, vbr:A6E01_13105, abas:ACPOL_2910, aba:Acid345_2253, ctt:CtCNB1_0984, vbr:A6E01_10885, vbr:A6E01_11020, vbr:A6E01_07260, vbr:A6E01_08500, vbr:A6E01_01595, rhj:HZY79_12550